DTDP-L-rhamnose biosynthesis in Henriciella mobilis

Class: Carbohydrate biosynthesis. Proteins placed by automatic annotation (unreviewed entries).

Member: dTDP-4-dehydrorhamnose 3,5-epimerase (EC 5.1.3.13). Genes: rfbC (D1223_00270, A0A399RMA0)
  dTDP-4-dehydro-6-deoxy-alpha-D-glucose = dTDP-4-dehydro-beta-L-rhamnose [RHEA:16969]
Member: dTDP-4-dehydrorhamnose reductase (EC 1.1.1.133). Genes: D1223_00265 (A0A399RR08)
  dTDP-beta-L-rhamnose + NADP(+) = dTDP-4-dehydro-beta-L-rhamnose + NADPH + H(+) [RHEA:21796]
